Coenzyme metabolism > biotin biosynthesis > biotin synthase
Marchantia polymorpha, MapMan bin assignment (MapMan store resource 538)

Identifier: 7.6.3
Parent bin: Coenzyme metabolism > biotin biosynthesis

Genes assigned to this bin (1):
- mapoly0041s0099
